Capsidiol biosynthesis

Organism: Citrus sinensis
Source: Plant Reactome R-CSI-1119499; GO: phytoalexin biosynthetic process (GO:0052315)

Inferred computationally, by protein orthology, from the curated rice pathway; names of forms and residue numbers follow that pathway's proteins.

Parent pathway: Secondary metabolism

Steps:

1. trans-trans farnesyl diphosphate>5-epi-aristolochene+diphosphate
Inputs: FAPP
Outputs: 5-epi-aristolochene + PPi
Takes place in: cytosol
Catalysed by: Homologues of terpene synthase (LOC_OS03G31430.1), aristolochene synthase activity (EC 4.2.3.9)
Where:
  FAPP = 2-trans,6-trans-farnesyl diphosphate(3-)
  Homologues of terpene synthase (LOC_OS03G31430.1) = any of orange1.1g039366m, orange1.1g008817m, orange1.1g009848m, orange1.1g035568m, orange1.1g008767m, orange1.1g008427m, orange1.1g041642m, orange1.1g008206m, orange1.1g015231m, orange1.1g012069m, orange1.1g041613m, orange1.1g024780m, orange1.1g019916m, orange1.1g015245m, orange1.1g048051m, orange1.1g043649m, orange1.1g043754m, orange1.1g044224m, orange1.1g044370m, orange1.1g047877m, orange1.1g041926m, orange1.1g009479m, orange1.1g008620m, orange1.1g010986m, orange1.1g008387m, orange1.1g045533m, orange1.1g048111m, orange1.1g044478m, orange1.1g012005m

Genes (29): orange1.1g008206m, orange1.1g008387m, orange1.1g008427m, orange1.1g008620m, orange1.1g008767m, orange1.1g008817m, orange1.1g009479m, orange1.1g009848m, orange1.1g010986m, orange1.1g012005m, orange1.1g012069m, orange1.1g015231m, orange1.1g015245m, orange1.1g019916m, orange1.1g024780m, orange1.1g035568m, orange1.1g039366m, orange1.1g041613m, orange1.1g041642m, orange1.1g041926m, orange1.1g043649m, orange1.1g043754m, orange1.1g044224m, orange1.1g044370m, orange1.1g044478m, orange1.1g045533m, orange1.1g047877m, orange1.1g048051m, orange1.1g048111m